MapMan bin: Vesicle trafficking > post-Golgi trafficking > coat protein recruiting > ARF-GTPase activation > class II ARF-GAP protein
Species: Triticum turgidum
Database: MapMan bin assignment (PLAZA 5.0)
Identifier: 22.3.2.3.2
Parent bin: Vesicle trafficking > post-Golgi trafficking > coat protein recruiting > ARF-GTPase activation

Genes assigned to this bin (8):
TRITD1Av1G126420, TRITD1Bv1G122160, TRITD2Av1G075170, TRITD2Bv1G084130, TRITD4Av1G046050, TRITD4Av1G210290, TRITD4Bv1G121360, TRITD5Bv1G249780
